Organism: Gossypium mustelinum. Proteins placed by automatic annotation (unreviewed entries).

Sub-pathway: 5-aminolevulinate from L-glutamyl-tRNA(Glu)
Step 1 of 2: glutamyl-tRNA reductase (EC 1.2.1.70). Genes: E1A91_D05G232100v1 (A0A5D2UZV8), E1A91_D01G141600v1 (A0A5D2W6G7), E1A91_A05G230400v1 (A0A5D2Z9H6), E1A91_A01G131000v1 (A0A5D3AEI5)
  (S)-4-amino-5-oxopentanoate + tRNA(Glu) + NADP(+) = L-glutamyl-tRNA(Glu) + NADPH + H(+) [RHEA:12344]
Step 2 of 2: glutamate-1-semialdehyde 2,1-aminomutase (EC 5.4.3.8). Genes: E1A91_D07G057100v1 (A0A5D2U4C4), E1A91_D03G128600v1 (A0A5D2VMF4), E1A91_A07G055000v1 (A0A5D2YHI0), E1A91_A03G069700v1 (A0A5D2ZVE9)
  (S)-4-amino-5-oxopentanoate = 5-aminolevulinate [RHEA:14265]

Sub-pathway: coproporphyrinogen-III from 5-aminolevulinate
Step 1 of 4: porphobilinogen synthase (EC 4.2.1.24). Genes: E1A91_D05G252200v1 (A0A5D2V0M0), E1A91_A05G250500v1 (A0A5D2ZCD5)
  2 5-aminolevulinate = porphobilinogen + 2 H2O + H(+) [RHEA:24064]
Step 3 of 4: uroporphyrinogen-III synthase (EC 4.2.1.75). Genes: E1A91_D05G215900v1 (A0A5D2UZ73), E1A91_A05G214300v1 (A0A5D2Z983)
  hydroxymethylbilane = uroporphyrinogen III + H2O [RHEA:18965]
Step 4 of 4: uroporphyrinogen decarboxylase (EC 4.1.1.37). Genes: E1A91_D05G302100v1 (A0A5D2V2M4), E1A91_D05G383900v1 (A0A5D2V5N9), E1A91_D01G057600v1 (A0A5D2W3M5), E1A91_A05G299300v1 (A0A5D2ZEW5), E1A91_A04G050700v1 (A0A5D2ZJJ1), E1A91_A01G056400v1 (A0A5D3ADY6)
  uroporphyrinogen III + 4 H(+) = coproporphyrinogen III + 4 CO2 [RHEA:19865]

Sub-pathway: protoporphyrinogen-IX from coproporphyrinogen-III (O2 route)
Step 1 of 1: coproporphyrinogen oxidase (EC 1.3.3.3). Genes: E1A91_D11G172900v1 (A0A5D2SU11), E1A91_D08G063500v1 (A0A5D2TS19), E1A91_A11G168600v1 (A0A5D2X7P5), E1A91_A08G060400v1 (A0A5D2Y828), E1A91_A07G209300v1 (A0A5D2YN38)
  coproporphyrinogen III + O2 + 2 H(+) = protoporphyrinogen IX + 2 CO2 + 2 H2O [RHEA:18257]

Sub-pathway: protoporphyrin-IX from protoporphyrinogen-IX
Step 1 of 1: protoporphyrinogen oxidase (EC 1.3.3.4). Genes: E1A91_D11G118700v1 (A0A5D2SQ98), E1A91_D04G088400v1 (A0A5D2VBK8), E1A91_A11G116500v1 (A0A5D2X5L5), E1A91_A05G369100v1 (A0A5D2ZFK2)
  protoporphyrinogen IX + 3 O2 = protoporphyrin IX + 3 H2O2 [RHEA:25576]

Not placed at a step:
Other members. Genes: E1A91_D06G113400v1 (A0A5D2UKC5), E1A91_D04G173000v1 (A0A5D2VEY3), E1A91_D02G221700v1 (A0A5D2VZC7), E1A91_A06G103300v1 (A0A5D2YU89), E1A91_A04G138900v1 (A0A5D2ZP31), E1A91_A03G182500v1 (A0A5D2ZYV4)

Pathway: protoporphyrin-IX biosynthesis (porphyrin-containing compound metabolism) in Gossypium mustelinum.
